Peptidoglycan biosynthesis in Thalassolituus oleivorans MIL-1

Class: Cell wall biogenesis. Proteins placed by automatic annotation (unreviewed entries).

Member: D-alanine--D-alanine ligase (EC 6.3.2.4). Genes: ddl (TOL_0804, M5DPZ8)
  2 D-alanine + ATP = D-alanyl-D-alanine + ADP + phosphate + H(+) [RHEA:11224]
Member: UDP-N-acetylmuramate dehydrogenase (EC 1.3.1.98). Genes: murB (TOL_1874, M5DQS5)
  UDP-N-acetyl-alpha-D-muramate + NADP(+) = UDP-N-acetyl-3-O-(1-carboxyvinyl)-alpha-D-glucosamine + NADPH + H(+) [RHEA:12248]
Member: glutamate racemase (EC 5.1.1.3). Genes: murI (TOL_2031, M5DR96)
  L-glutamate = D-glutamate [RHEA:12813]
Member: UDP-N-acetylmuramoyl-L-alanine--D-glutamate ligase (EC 6.3.2.9). Genes: murD (TOL_0800, M5DP35)
  UDP-N-acetyl-alpha-D-muramoyl-L-alanine + D-glutamate + ATP = UDP-N-acetyl-alpha-D-muramoyl-L-alanyl-D-glutamate + ADP + phosphate + H(+) [RHEA:16429]
Member: UDP-N-acetylglucosamine 1-carboxyvinyltransferase (EC 2.5.1.7). Genes: murA (TOL_3089, M5E7Y8)
  phosphoenolpyruvate + UDP-N-acetyl-alpha-D-glucosamine = UDP-N-acetyl-3-O-(1-carboxyvinyl)-alpha-D-glucosamine + phosphate [RHEA:18681]
Member: UDP-N-acetylmuramate--L-alanine ligase (EC 6.3.2.8). Genes: murC (TOL_0803, M5DP87)
  UDP-N-acetyl-alpha-D-muramate + L-alanine + ATP = UDP-N-acetyl-alpha-D-muramoyl-L-alanine + ADP + phosphate + H(+) [RHEA:23372]
Member: UDP-N-acetylmuramoyl-L-alanyl-D-glutamate--2,6-diaminopimelate ligase (EC 6.3.2.13). Genes: murE (TOL_0797, M5DMU3)
  UDP-N-acetyl-alpha-D-muramoyl-L-alanyl-D-glutamate + meso-2,6-diaminopimelate + ATP = UDP-N-acetyl-alpha-D-muramoyl-L-alanyl-gamma-D-glutamyl-meso-2,6-diaminopimelate + ADP + phosphate + H(+) [RHEA:23676]
Member: peptidoglycan glycosyltransferase (EC 2.4.99.28). Genes: TOL_0304 (M5DNL9), mrdB (TOL_2912, M5DVJ6), TOL_3243 (M5DVR0), TOL_3474 (M5DWA2), ftsW (TOL_0801, M5E0I0)
  [GlcNAc-(1->4)-Mur2Ac(oyl-L-Ala-gamma-D-Glu-L-Lys-D-Ala-D-Ala)](n)-di-trans,octa-cis-undecaprenyl diphosphate + beta-D-GlcNAc-(1->4)-Mur2Ac(oyl-L-Ala-gamma-D-Glu-L-Lys-D-Ala-D-Ala)-di-trans,octa-cis-undecaprenyl diphosphate = [GlcNAc-(1->4)-Mur2Ac(oyl-L-Ala-gamma-D-Glu-L-Lys-D-Ala-D-Ala)](n+1)-di-trans,octa-cis-undecaprenyl diphosphate + di-trans,octa-cis-undecaprenyl diphosphate + H(+) [RHEA:23708]
Member: UDP-N-acetylmuramoyl-tripeptide--D-alanyl-D-alanine ligase (EC 6.3.2.10). Genes: murF (TOL_0798, M5DP82)
  D-alanyl-D-alanine + UDP-N-acetyl-alpha-D-muramoyl-L-alanyl-gamma-D-glutamyl-meso-2,6-diaminopimelate + ATP = UDP-N-acetyl-alpha-D-muramoyl-L-alanyl-gamma-D-glutamyl-meso-2,6-diaminopimeloyl-D-alanyl-D-alanine + ADP + phosphate + H(+) [RHEA:28374]
Member: phospho-N-acetylmuramoyl-pentapeptide-transferase (EC 2.7.8.13). Genes: mraY (TOL_0799, M5DPZ5)
  UDP-N-acetyl-alpha-D-muramoyl-L-alanyl-gamma-D-glutamyl-meso-2,6-diaminopimeloyl-D-alanyl-D-alanine + di-trans,octa-cis-undecaprenyl phosphate = di-trans,octa-cis-undecaprenyl diphospho-N-acetyl-alpha-D-muramoyl-L-alanyl-D-glutamyl-meso-2,6-diaminopimeloyl-D-alanyl-D-alanine + UMP [RHEA:28386]
Member: undecaprenyldiphospho-muramoylpentapeptide beta-N-acetylglucosaminyltransferase (EC 2.4.1.227). Genes: murG (TOL_0802, M5DMU7)
  di-trans,octa-cis-undecaprenyl diphospho-N-acetyl-alpha-D-muramoyl-L-alanyl-D-glutamyl-meso-2,6-diaminopimeloyl-D-alanyl-D-alanine + UDP-N-acetyl-alpha-D-glucosamine = di-trans,octa-cis-undecaprenyl diphospho-[N-acetyl-alpha-D-glucosaminyl-(1->4)]-N-acetyl-alpha-D-muramoyl-L-alanyl-D-glutamyl-meso-2,6-diaminopimeloyl-D-alanyl-D-alanine + UDP + H(+) [RHEA:31227]
Other members. Genes: TOL_2084 (M5DSK3), murJ (TOL_2881, M5DV32), TOL_2896 (M5DV47), mrdA (TOL_2911, M5DV62), TOL_3600 (M5DWN9), ftsI (TOL_0796, M5E0H4)
